IMP biosynthesis via salvage pathway in Acinetobacter boissieri

Class: Purine metabolism. Proteins placed by automatic annotation (unreviewed entries).

Sub-pathway: IMP from hypoxanthine
Step 1 of 1: hypoxanthine phosphoribosyltransferase (EC 2.4.2.8). Genes: SAMN05421733_11441 (A0A1G6K504)
  IMP + diphosphate = hypoxanthine + 5-phospho-alpha-D-ribose 1-diphosphate [RHEA:17973]
  GMP + diphosphate = guanine + 5-phospho-alpha-D-ribose 1-diphosphate [RHEA:25424]
